A KEGG organism pathway
Organism: Acinetobacter lanii (Prokaryotes > Bacteria > other Gammaproteobacteria > Acinetobacter)
Projected from a reference pathway through KEGG orthologs, so not all of it need apply to this organism.

## Reaction sequence 1
1) Acetyl-CoA + Oxaloacetate <=> Citrate. Citrate + CoA <=> Acetyl-CoA + H2O + Oxaloacetate (R00351, EC 2.3.3.1, 2.3.3.5). Catalysed by citrate synthase: gltA (G8D99_11060); 2-methylcitrate synthase: prpC (G8D99_07030).
2) Citrate <=> Isocitrate. Citrate <=> cis-Aconitate + H2O (R01325, EC 4.2.1.3). Catalysed by aconitate hydratase 2 / 2-methylisocitrate dehydratase: G8D99_05860. Then: Isocitrate <=> cis-Aconitate + H2O (R01900, EC 4.2.1.3). Catalysed by aconitate hydratase 2 / 2-methylisocitrate dehydratase: G8D99_05860. Alternatively: Citrate <=> Isocitrate (R01324, EC 4.2.1.3). Catalysed by aconitate hydratase 2 / 2-methylisocitrate dehydratase: G8D99_05860.
3) Isocitrate => 2-Oxoglutarate. Isocitrate + NADP+ <=> Oxalosuccinate + NADPH + H+ (R01899, EC 1.1.1.42). Catalysed by isocitrate dehydrogenase: G8D99_05140, icd (G8D99_10365). Then: Oxalosuccinate <=> 2-Oxoglutarate + CO2 (R00268, EC 1.1.1.42). Catalysed by isocitrate dehydrogenase: G8D99_05140, icd. Alternatively: Isocitrate + NADP+ <=> 2-Oxoglutarate + CO2 + NADPH + H+ (R00267, EC 1.1.1.42). Catalysed by isocitrate dehydrogenase: G8D99_05140, icd.
4) 2-Oxoglutarate + Enzyme N6-(lipoyl)lysine => [Dihydrolipoyllysine-residue succinyltransferase] S-succinyldihydrolipoyllysine. 2-Oxoglutarate + Thiamin diphosphate <=> 3-Carboxy-1-hydroxypropyl-ThPP + CO2 (R00621, EC 1.2.4.2). Catalysed by 2-oxoglutarate dehydrogenase E1 component: G8D99_11035. Then: 3-Carboxy-1-hydroxypropyl-ThPP + Enzyme N6-(lipoyl)lysine <=> [Dihydrolipoyllysine-residue succinyltransferase] S-succinyldihydrolipoyllysine + Thiamin diphosphate (R03316, EC 1.2.4.2). Catalysed by 2-oxoglutarate dehydrogenase E1 component: G8D99_11035. Alternatively: 2-Oxoglutarate + Enzyme N6-(lipoyl)lysine <=> [Dihydrolipoyllysine-residue succinyltransferase] S-succinyldihydrolipoyllysine + CO2 (R01700, EC 1.2.4.2). Catalysed by 2-oxoglutarate dehydrogenase E1 component: G8D99_11035.
5) [Dihydrolipoyllysine-residue succinyltransferase] S-succinyldihydrolipoyllysine <=> Succinyl-CoA + Enzyme N6-(dihydrolipoyl)lysine. Succinyl-CoA + Enzyme N6-(dihydrolipoyl)lysine <=> CoA + [Dihydrolipoyllysine-residue succinyltransferase] S-succinyldihydrolipoyllysine (R02570, EC 2.3.1.61). Catalysed by 2-oxoglutarate dehydrogenase E2 component (dihydrolipoamide succinyltransferase): odhB (G8D99_11030).
6) Enzyme N6-(dihydrolipoyl)lysine <=> Enzyme N6-(lipoyl)lysine. Enzyme N6-(dihydrolipoyl)lysine + NAD+ <=> Enzyme N6-(lipoyl)lysine + NADH + H+ (R07618, EC 1.8.1.4). Catalysed by dihydrolipoyl dehydrogenase: G8D99_02230, lpdA (G8D99_11025).
7) Succinyl-CoA <=> Succinate. ATP + Succinate + CoA <=> ADP + Orthophosphate + Succinyl-CoA (R00405, EC 6.2.1.5). Catalysed by succinyl-CoA synthetase alpha subunit: sucD (G8D99_11015); succinyl-CoA synthetase beta subunit: sucC (G8D99_11020). Alternatively: Succinyl-CoA + Acetate <=> Acetyl-CoA + Succinate (R10343, EC 2.8.3.18). Catalysed by succinyl-CoA:acetate CoA-transferase: G8D99_01185, G8D99_08655.
8) Succinate <=> Fumarate. Quinone + Succinate <=> Hydroquinone + Fumarate (R02164, EC 1.3.5.1). Catalysed by succinate dehydrogenase flavoprotein subunit: G8D99_11045; succinate dehydrogenase iron-sulfur subunit: G8D99_11040; succinate dehydrogenase cytochrome b subunit: sdhC (G8D99_11055); succinate dehydrogenase membrane anchor subunit: sdhD (G8D99_11050).
9) Fumarate <=> (S)-Malate. (S)-Malate <=> Fumarate + H2O (R01082, EC 4.2.1.2). Catalysed by fumarate hydratase, class I: G8D99_12915; fumarate hydratase, class II: fumC (G8D99_07595).
10) (S)-Malate <=> Oxaloacetate. (S)-Malate + NAD+ <=> Oxaloacetate + NADH + H+ (R00342, EC 1.1.1.37). Catalysed by malate dehydrogenase: G8D99_02165.

## Reaction sequence 2
1) Pyruvate + Thiamin diphosphate => 2-(alpha-Hydroxyethyl)thiamine diphosphate. Pyruvate + Thiamin diphosphate <=> 2-(alpha-Hydroxyethyl)thiamine diphosphate + CO2 (R00014, EC 1.2.4.1). Catalysed by pyruvate dehydrogenase E1 component: aceE (G8D99_00805).
2) 2-(alpha-Hydroxyethyl)thiamine diphosphate + Enzyme N6-(lipoyl)lysine <=> [Dihydrolipoyllysine-residue acetyltransferase] S-acetyldihydrolipoyllysine + Thiamin diphosphate (R03270, EC 1.2.4.1). Catalysed by pyruvate dehydrogenase E1 component: aceE.
3) [Dihydrolipoyllysine-residue acetyltransferase] S-acetyldihydrolipoyllysine <=> Acetyl-CoA + Enzyme N6-(dihydrolipoyl)lysine. Acetyl-CoA + Enzyme N6-(dihydrolipoyl)lysine <=> CoA + [Dihydrolipoyllysine-residue acetyltransferase] S-acetyldihydrolipoyllysine (R02569, EC 2.3.1.12). Catalysed by pyruvate dehydrogenase E2 component (dihydrolipoyllysine-residue acetyltransferase): G8D99_00810.
Alternative to steps 1-3: Pyruvate => Acetyl-CoA. Pyruvate + CoA + NAD+ <=> Acetyl-CoA + CO2 + NADH + H+ (R00209, EC 1.2.1.104). Catalysed by pyruvate dehydrogenase E1 component: aceE; dihydrolipoyl dehydrogenase: G8D99_02230, lpdA; pyruvate dehydrogenase E2 component (dihydrolipoyllysine-residue acetyltransferase): G8D99_00810.
4) Enzyme N6-(dihydrolipoyl)lysine <=> Enzyme N6-(lipoyl)lysine. Reaction R07618 (G8D99_02230, lpdA), as in step 6 of reaction sequence 1.

## Further reactions
Oxaloacetate => Phosphoenolpyruvate. GTP + Oxaloacetate <=> GDP + Phosphoenolpyruvate + CO2 (R00431, EC 4.1.1.32). Catalysed by phosphoenolpyruvate carboxykinase (GTP): G8D99_04210.
Oxaloacetate => Phosphoenolpyruvate. ITP + Oxaloacetate <=> IDP + Phosphoenolpyruvate + CO2 (R00726, EC 4.1.1.32). Catalysed by phosphoenolpyruvate carboxykinase (GTP): G8D99_04210.

Name of this pathway: Citrate cycle (TCA cycle) - Acinetobacter lanii
KEGG pathway alj00020
Class: Metabolism > Carbohydrate metabolism

The citrate cycle (TCA cycle, Krebs cycle) is an important aerobic pathway for the final steps of the oxidation of carbohydrates and fatty acids. The cycle starts with acetyl-CoA, the activated form of acetate, derived from glycolysis and pyruvate oxidation for carbohydrates and from beta oxidation of fatty acids. The two-carbon acetyl group in acetyl-CoA is transferred to the four-carbon compound of oxaloacetate to form the six-carbon compound of citrate. In a series of reactions two carbons in citrate are oxidized to CO2 and the reaction pathway supplies NADH for use in the oxidative phosphorylation and other metabolic processes. The pathway also supplies important precursor metabolites including 2-oxoglutarate. At the end of the cycle the remaining four-carbon part is transformed back to oxaloacetate. According to the genome sequence data, many organisms seem to lack genes for the full cycle, but contain genes for specific segments.

## Modules complete in this genome
Citrate cycle, first carbon oxidation, oxaloacetate => 2-oxoglutarate (M00010)
Citrate cycle, second carbon oxidation, 2-oxoglutarate => oxaloacetate (M00011)
Gluconeogenesis, oxaloacetate => fructose-6P (M00003)
Citrate cycle (TCA cycle, Krebs cycle) (M00009)
Pyruvate oxidation, pyruvate => acetyl-CoA (M00307)
Methylcitrate cycle (M00982)
